L-lysine degradation via saccharopine pathway in Bombus bifarius

Class: Amino-acid degradation. Proteins placed by automatic annotation (unreviewed entries).

Other members. Genes: LOC117213076 (A0A6P8N0P3), LOC117214583 (A0A6P8N8C7)
